Mitophagy - animal - Gigantopelta aegis (peltospirid snail)
KEGG pathway gae04137
Organism: Gigantopelta aegis (peltospirid snail) (Eukaryotes > Animals > other Protostomes > Mollusks)
Projected from a reference pathway through KEGG orthologs, so not all of it need apply to this organism.
Class: Cellular Processes > Transport and catabolism

Interactions and regulation (reference wiring, genes placed by orthology)
- 121388026 [AMFR] activates the complex of 121386687 [RP-L40e] group (121386687 [RP-L40e], 121391799 [RP-L40e], 121371597 [RP-S27Ae], 121375876 [UBB_C], 121381336 [UBB_C], 121382303 [UBB_C]) + 121390185 [MFN2] group (121390185 [MFN2], 121378285 [RHOT1], 121385831 [FKBP8], 121386482 [TOM70]) by ubiquitination.
- 121378547 [SMURF] activates the complex of 121386687 [RP-L40e] group + 121390185 [MFN2] group by ubiquitination.
- 121384699 [TRAF2] activates the complex of 121386687 [RP-L40e] group + 121390185 [MFN2] group by ubiquitination.
- 121383234 [MARCH5] activates the complex of 121386687 [RP-L40e] group + 121390185 [MFN2] group by ubiquitination.
- 121372499 [AMBRA1] activates 121368163 [HUWE1].
- 121368163 [HUWE1] activates the complex of 121386687 [RP-L40e] group + 121390185 [MFN2] group by ubiquitination.
- The complex of 121386341 [TOM40] + 121386482 [TOM70] + 121371229 [TOM20] activates 121381836 [SIAH1], 121385443 [ARIH1] and 121387527 [BECN].
- The complex of 121386341 [TOM40] + 121386482 [TOM70] + 121371229 [TOM20] activates 121370189 [PARK2] by phosphorylation.
- 121385443 [ARIH1] activates the complex of 121386687 [RP-L40e] group + 121390185 [MFN2] group by ubiquitination.
- 121381836 [SIAH1] activates the complex of 121386687 [RP-L40e] group + 121390185 [MFN2] group by ubiquitination.
- 121370189 [PARK2] activates the complex of 121386687 [RP-L40e] group + 121390185 [MFN2] group by ubiquitination.
- 121370189 [PARK2] inhibits 121390185 [MFN2].
- 121390185 [MFN2] binds 121390117 [OPA1].
- 121368295 [MUL1]/121390934 [MUL1] activates the complex of 121386687 [RP-L40e] group + 121390185 [MFN2] group by ubiquitination.
- 121366834 [TBK1] group (121366834 [TBK1], 121368213 [TBK1], 121369054 [TBK1], 121369116 [TBK1], 121369172 [TBK1]) activates 121374896 [SQSTM1]/121374981 [SQSTM1] by phosphorylation.
- 121374896 [SQSTM1]/121374981 [SQSTM1] binds 121388257 [GABARAP] group (121388257 [GABARAP], 121390515 [GABARAP], 121372744 [MAP1LC], 121382329 [MAP1LC]).
- 121373615 [USP8] activates 121370189 [PARK2].
- 121369112 [USP15]/121373558 [USP15] inhibits 121390185 [MFN2] group.
- 121390185 [MFN2] group binds 121385670 [TAX1BP1], 121374896 [SQSTM1]/121374981 [SQSTM1] and 121387682 [NBR1].
- 121385670 [TAX1BP1] binds 121388257 [GABARAP] group.
- 121387682 [NBR1] binds 121388257 [GABARAP] group.
- 121390426 [USP30] inhibits 121390185 [MFN2] group.
- 121388196 [CSNK2A]/121383228 [CSNK2B] inhibits 121374704 [FUNDC1]/121374730 [FUNDC1] by phosphorylation.
- 121374704 [FUNDC1]/121374730 [FUNDC1] binds 121388257 [GABARAP] group.
- 121368999 [PGAM5] inhibits 121374704 [FUNDC1]/121374730 [FUNDC1] by dephosphorylation.
- 121383392 [BNIP3] binds 121388257 [GABARAP] group.
- 121384543 [EIF2AK3] activates 121375196 [EIF2S1] by phosphorylation.
- 121375196 [EIF2S1] activates 121378299 [ATF4].
- 121378299 [ATF4] induces expression of 121370189 [PARK2].
- 121381435 [KRAS]/121382116 [MRAS]/121371789 [RRAS2] indirectly activates 121371281 [HIF1A].
- 121371281 [HIF1A] induces expression of 121383392 [BNIP3].
- 121379983 [JNK] activates 121376293 [JUN] by phosphorylation.
- 121371239 [RELA] represses expression of 121383392 [BNIP3].
- 121372133 [BCL2L13] binds 121388257 [GABARAP] group.
- 121385831 [FKBP8] binds 121388257 [GABARAP] group.
- 121368295 [MUL1]/121390934 [MUL1] binds 121388257 [GABARAP] group.
- 121381120 [SAM50] binds 121388257 [GABARAP] group.
- 121390737 [PHB2]/121392106 [PHB2] binds 121388257 [GABARAP] group.
- 121378738 [MTX]/121385170 [MTX] binds 121388257 [GABARAP] group.
- 121367819 [RABGEF1] activates 121387060 [RAB5B] group (121387060 [RAB5B], 121387029 [RAB5C], 121387204 [RAB5C], 121387450 [RAB5C]).
- The complex of 121369249 [MON1] + 121378567 [CCZ1] activates 121368827 [RAB7A]/121369037 [RAB7A]/121391133 [RAB7A].
- 121370189 [PARK2] indirectly activates 121367485 [TFE3].
- 121373447 [FIS1] activates 121370715 [TBC1D15]/121379950 [TBC1D15].
- 121370715 [TBC1D15]/121379950 [TBC1D15] activates 121368827 [RAB7A]/121369037 [RAB7A]/121391133 [RAB7A].

Genes
- 121386687: ubiquitin-60S ribosomal protein L40 [K02927]
- 121391799: LOW QUALITY PROTEIN: ubiquitin-like [K02927]
- 121371597: ubiquitin-40S ribosomal protein S27a [K02977]
- 121388196: casein kinase II subunit alpha isoform X1 [K03097; EC 2.7.11.1]
- 121383228: casein kinase II subunit beta isoform X1 [K03115]
- 121384699: TNF receptor-associated factor 2-like [K03173; EC 2.3.2.27]
- 121375196: eukaryotic translation initiation factor 2 subunit 1-like [K03237]
- 121378299: cyclic AMP-dependent transcription factor ATF-5-like [K04374]
- 121379983: stress-activated protein kinase JNK-like isoform X1 [K04440; EC 2.7.11.24]
- 121376293: transcription factor AP-1-like [K04448]
- 121381836: E3 ubiquitin-protein ligase SIAH1-like isoform X1 [K04506; EC 2.3.2.27]
- 121370189: E3 ubiquitin-protein ligase parkin-like [K04556; EC 2.3.2.31]
- 121378547: E3 ubiquitin-protein ligase SMURF2-like [K04678; EC 2.3.2.26]
- 121371239: putative transcription factor p65 homolog isoform X1 [K04735]
- 121366834: serine/threonine-protein kinase TBK1-like [K05410; EC 2.7.11.10]
- 121368213: serine/threonine-protein kinase TBK1-like [K05410; EC 2.7.11.10]
- 121369054: serine/threonine-protein kinase TBK1-like [K05410; EC 2.7.11.10]
- 121369116: serine/threonine-protein kinase TBK1-like [K05410; EC 2.7.11.10]
- 121369172: serine/threonine-protein kinase TBK1-like [K05410; EC 2.7.11.10]
- 121390185: mitofusin-2-like isoform X1 [K06030; EC 3.6.5.-]
- 121381120: sorting and assembly machinery component 50 homolog [K07277]
- 121381435: GTPase HRas isoform X1 [K07827]
- 121371789: ras-related protein R-Ras2-like [K07830]
- 121382116: Ras-related protein M-Ras [K07831]
- 121378285: mitochondrial Rho GTPase 1-like isoform X1 [K07870; EC 3.6.5.-]
- 121387060: ras-related protein Rab-5B-like [K07888]
- 121387029: ras-related protein Rab-5A-like [K07889]
- 121387204: ras-related protein Rab-5A-like [K07889]
- 121387450: ras-related protein Rab-5C-like [K07889]
- 121368827: ras-related protein Rab-7a-like [K07897; EC 3.6.5.2]
- 121369037: ras-related protein Rab-7a [K07897; EC 3.6.5.2]
- 121391133: ras-related protein SEC4-like [K07897; EC 3.6.5.2]
- 121371281: hypoxia-inducible factor 1-alpha-like isoform X1 [K08268]
- 121387527: beclin-1-like isoform X1 [K08334]
- 121388257: gamma-aminobutyric acid receptor-associated protein-like 2 [K08341]
- 121390515: gamma-aminobutyric acid receptor-associated protein [K08341]
- 121375876: polyubiquitin [K08770]
- 121381336: uncharacterized protein LOC121381336 [K08770]
- 121382303: polyubiquitin-C [K08770]
- 121384543: eukaryotic translation initiation factor 2-alpha kinase 3-like [K08860; EC 2.7.11.1]
- 121367485: microphthalmia-associated transcription factor-like [K09105]
- 121370502: forkhead box protein O-like [K09408]
- 121385831: peptidyl-prolyl cis-trans isomerase FKBP8-like [K09574; EC 5.2.1.8]
- 121372744: microtubule-associated proteins 1A/1B light chain 3C-like [K10435]
- 121382329: microtubule-associated proteins 1A/1B light chain 3A-like [K10435]
- 121368163: E3 ubiquitin-protein ligase HUWE1-like isoform X1 [K10592; EC 2.3.2.26]
- 121388026: E3 ubiquitin-protein ligase AMFR-like [K10636; EC 2.3.2.36]
- 121383234: E3 ubiquitin-protein ligase MARCHF5-like [K10660; EC 2.3.2.27]
- 121386341: mitochondrial import receptor subunit TOM40 homolog 1-like [K11518]
- 121373615: ubiquitin carboxyl-terminal hydrolase 8-like [K11839; EC 3.4.19.12]
- 121390426: ubiquitin carboxyl-terminal hydrolase 30-like isoform X1 [K11851; EC 3.4.19.12]
- 121385443: E3 ubiquitin-protein ligase arih1-like [K11968; EC 2.3.2.31]
- 121373930: transitional endoplasmic reticulum ATPase isoform X1 [K13525]
- 121374896: sequestosome-1-like [K14381]
- 121374981: sequestosome-1-like [K14381]
- 121383392: BCL2\/adenovirus E1B 19 kDa protein-interacting protein 3-like isoform X1 [K15464]
- 121372133: Bcl-2-like protein 13 [K15485]
- 121368999: serine/threonine-protein phosphatase PGAM5, mitochondrial-like isoform X1 [K15637; EC 3.1.3.16]
- 121368295: mitochondrial ubiquitin ligase activator of nfkb 1-like [K15688; EC 2.3.2.27]
- 121390934: mitochondrial ubiquitin ligase activator of nfkb 1-like [K15688; EC 2.3.2.27]
- 121390117: dynamin-like 120 kDa protein, mitochondrial isoform X1 [K17079; EC 3.6.5.5]
- 121390737: prohibitin-2-like [K17081]
- 121392106: LOW QUALITY PROTEIN: prohibitin-2-like [K17081]
- 121386482: mitochondrial import receptor subunit TOM70-like [K17768]
- 121371229: mitochondrial import receptor subunit TOM20 homolog [K17770]
- 121378738: metaxin-1-like [K17776]
- 121385170: metaxin-2-like isoform X1 [K17776]
- 121381095: autophagy-related protein 9A-like [K17907]
- 121373447: mitochondrial fission 1 protein-like [K17969]
- 121372499: activating molecule in BECN1-regulated autophagy protein 1-like [K17985]
- 121374704: FUN14 domain-containing protein 1-like [K17986]
- 121374730: FUN14 domain-containing protein 1A-like [K17986]
- 121387682: next to BRCA1 gene 1 protein-like [K17987]
- 121367819: rab5 GDP\/GTP exchange factor-like [K20131]
- 121370715: TBC1 domain family member 15-like isoform X1 [K20168]
- 121379950: TBC1 domain family member 15-like [K20168]
- 121369249: protein SAND-like [K20195]
- 121369112: ubiquitin carboxyl-terminal hydrolase 15-like isoform X1 [K21343; EC 3.4.19.12]
- 121373558: BTB/POZ domain-containing protein 6-B-like [K21343; EC 3.4.19.12]
- 121385670: tax1-binding protein 1 homolog [K21347]
- 121378567: vacuolar fusion protein CCZ1 homolog [K27045]
